A KEGG organism pathway
Organism: Campylobacter geochelonis (Prokaryotes > Bacteria > Campylobacterota > Campylobacter)
Projected from a reference pathway through KEGG orthologs, so not all of it need apply to this organism.

Reaction sequence 1 (genes listed for only part of it):
(1) CO2 + D-Ribulose 1,5-bisphosphate => 3-Phospho-D-glycerate. Reaction R00024. No gene is listed for this step.
(2) 3-Phospho-D-glycerate => 3-Phospho-D-glyceroyl phosphate. ATP + 3-Phospho-D-glycerate <=> ADP + 3-Phospho-D-glyceroyl phosphate (R01512, EC 2.7.2.3). Catalysed by phosphoglycerate kinase: pgk (CGEO_1592).
(3) 3-Phospho-D-glyceroyl phosphate => D-Glyceraldehyde 3-phosphate. D-Glyceraldehyde 3-phosphate + Orthophosphate + NAD+ <=> 3-Phospho-D-glyceroyl phosphate + NADH + H+ (R01061, EC 1.2.1.12). Catalysed by glyceraldehyde 3-phosphate dehydrogenase (phosphorylating): gapA (CGEO_1593).
(4) D-Glyceraldehyde 3-phosphate <=> Glycerone phosphate (R01015, EC 5.3.1.1). Catalysed by triosephosphate isomerase (TIM): tpiA (CGEO_1591).
(5) D-Glyceraldehyde 3-phosphate + Glycerone phosphate => D-Fructose 1,6-bisphosphate. D-Fructose 1,6-bisphosphate <=> Glycerone phosphate + D-Glyceraldehyde 3-phosphate (R01068, EC 4.1.2.13). Catalysed by fructose-bisphosphate aldolase, class II: fbaA (CGEO_0763).
(6) D-Fructose 1,6-bisphosphate => D-Fructose 6-phosphate. D-Fructose 1,6-bisphosphate + H2O <=> D-Fructose 6-phosphate + Orthophosphate (R00762, EC 3.1.3.11). Catalysed by fructose-1,6-bisphosphatase I: fbp (CGEO_1363).
(7) D-Fructose 6-phosphate + D-Glyceraldehyde 3-phosphate <=> D-Erythrose 4-phosphate + D-Xylulose 5-phosphate (R01067, EC 2.2.1.1). Catalysed by transketolase: tkt (CGEO_1912).
(8) D-Erythrose 4-phosphate + Glycerone phosphate => Sedoheptulose 1,7-bisphosphate. Sedoheptulose 1,7-bisphosphate <=> Glycerone phosphate + D-Erythrose 4-phosphate (R01829, EC 4.1.2.13). Catalysed by fructose-bisphosphate aldolase, class II: fbaA.
(9) From the product of step 7: D-Erythrose 4-phosphate + D-Fructose 6-phosphate => Sedoheptulose 7-phosphate + D-Glyceraldehyde 3-phosphate. Sedoheptulose 7-phosphate + D-Glyceraldehyde 3-phosphate <=> D-Erythrose 4-phosphate + D-Fructose 6-phosphate (R08575, EC 2.2.1.2). Catalysed by transaldolase: tal (CGEO_0288).
(10) From the product of step 8: Sedoheptulose 1,7-bisphosphate => Sedoheptulose 7-phosphate. Reaction R01845. No gene is listed for this step.
(11) Sedoheptulose 7-phosphate + D-Glyceraldehyde 3-phosphate <=> D-Ribose 5-phosphate + D-Xylulose 5-phosphate (R01641, EC 2.2.1.1). Catalysed by transketolase: tkt.
(12) D-Ribose 5-phosphate <=> D-Ribulose 5-phosphate (R01056, EC 5.3.1.6). Catalysed by ribose 5-phosphate isomerase B: rpiB (CGEO_1349).
(13) From the product of step 11: D-Xylulose 5-phosphate => D-Ribulose 5-phosphate. D-Ribulose 5-phosphate <=> D-Xylulose 5-phosphate (R01529, EC 5.1.3.1). Catalysed by ribulose-phosphate 3-epimerase: rpe (CGEO_0674).
(14) D-Ribulose 5-phosphate => D-Ribulose 1,5-bisphosphate. Reaction R01523. No gene is listed for this step.

Further reactions:
* Oxaloacetate => Phosphoenolpyruvate. ATP + Oxaloacetate <=> ADP + Phosphoenolpyruvate + CO2 (R00341, EC 4.1.1.49). Catalysed by phosphoenolpyruvate carboxykinase (ATP): pckA (CGEO_0580).
* (S)-Malate <=> Pyruvate + CO2. (S)-Malate + NADP+ <=> Pyruvate + CO2 + NADPH + H+ (R00216, EC 1.1.1.40). Catalysed by malate dehydrogenase (oxaloacetate-decarboxylating)(NADP+): mez (CGEO_1810).

Name of this pathway: Carbon fixation in photosynthetic organisms - Campylobacter geochelonis
KEGG pathway cgeo00710
Class: Metabolism > Energy metabolism
